Urate degradation in Haematobacter massiliensis

Class: Purine metabolism. Proteins placed by automatic annotation (unreviewed entries).

Other members. Genes: CN97_08840 (A0A086YA32)
